CTP biosynthesis via de novo pathway in Candidatus Phytoplasma solani

Class: Pyrimidine metabolism. Proteins placed by automatic annotation (unreviewed entries).

Sub-pathway: UDP from UMP (UMPK route)
Step 1 of 1: UMP kinase (EC 2.7.4.22). Genes: pyrH (PSSA1_v1c3550, A0A421NXK1)
  UMP + ATP = UDP + ADP [RHEA:24400]

Sub-pathway: CTP from UDP
Step 2 of 2: CTP synthase (glutamine hydrolyzing) (EC 6.3.4.2). Genes: pyrG (PSSA1_v1c0600, A0A421NYY5)
  UTP + L-glutamine + ATP + H2O = CTP + L-glutamate + ADP + phosphate + 2 H(+) [RHEA:26426]
  UTP + NH4(+) + ATP = CTP + ADP + phosphate + 2 H(+) [RHEA:16597]
  L-glutamine + H2O = L-glutamate + NH4(+) [RHEA:15889]
